One subsystem of AGORA2 Pseudomonas putida NB2011, a genome-scale metabolic model of Pseudomonas putida NB2011, version 2.01: 8 reactions and 19 genes.
Reactions are grouped by the subsystem they have in other AGORA2 strains.

1. Acetoacetyl Coenzyme A:Acetate Coa-Transferase, EC 6.2.1.16
   Acetoacetate + ATP + CoA => Acetoacetyl-CoA + AMP + Diphosphate  (cytoplasm)
   Genes: L321_RS08295 or L321_RS19630 or ((L321_RS19630 or L321_RS04265 or L321_RS17385 or L321_RS10005 or L321_RS04260 or L321_RS08640 or L321_RS07835) and L321_RS08980)

2. Acetate Coenzyme A Ligase (ADP-Forming), EC 6.2.1.13
   ATP + CoA + Propionate => ADP + phosphate + Propanoyl-CoA  (cytoplasm)
   Genes: (L321_RS15025 or L321_RS03965) and L321_RS09095

3. 2-Methylcitrate Synthase, EC 2.3.3.5
   H2O + Oxaloacetate + Propanoyl-CoA => 2-methylcitrate(3-) + CoA + H+  (cytoplasm)
   Genes: L321_RS17695

4. 2-methylcitrate dehydratase, EC 4.2.1.79
   2-methylcitrate(3-) => (Z)-but-2-ene-1,2,3-tricarboxylate + H2O  (cytoplasm)
   Genes: L321_RS17680 or L321_RS17690

5. 2-Methylisocitrate Dehydratase, EC 4.2.1.99
   (Z)-but-2-ene-1,2,3-tricarboxylate + H2O <=> (2S,3R)-3-hydroxybutane-1,2,3-tricarboxylate  (cytoplasm)
   Genes: L321_RS01190 or L321_RS17675

6. methylisocitrate lyase, EC 4.1.3.30
   (2S,3R)-3-hydroxybutane-1,2,3-tricarboxylate <=> Pyruvate + Succinate  (cytoplasm)
   Genes: L321_RS17700

7. Phosphate acetyltransferase, EC 2.3.1.8
   phosphate + Propanoyl-CoA => CoA + Propanoyl phosphate  (cytoplasm)
   Genes: L321_RS15125

8. Acetyl Coenzyme A Synthase (Propionate), EC 6.2.1.17
   ATP + CoA + Propionate => AMP + Propanoyl-CoA + Diphosphate  (cytoplasm)
   Genes: L321_RS09095

Genes: L321_RS08295, L321_RS19630, L321_RS04265, L321_RS17385, L321_RS10005, L321_RS04260, L321_RS08640, L321_RS07835, L321_RS08980, L321_RS15025, L321_RS03965, L321_RS09095, L321_RS17680, L321_RS17690, L321_RS17700, L321_RS17695, L321_RS01190, L321_RS17675, L321_RS15125

Subsystem: Propanoate metabolism